One subsystem of EMBL GEMs Martelella endophytica YC6887, a genome-scale metabolic model of Martelella endophytica YC6887: 5 reactions.
The model file names no subsystems; reactions are grouped by the subsystem or pathway that their identifiers have in BiGG, VMH, KEGG or MetaCyc, so a group may be only a fragment of its pathway.

1. Fatty acid synthase  n C120, EC 2.3.1.85
   Decanoate (n-C10:0) + 3 H+ + Malonyl-CoA + 2 NADPH => CO2 + CoA + Dodecanoate (n-C12:0) + H2O + 2 NADP+  (cytosol)

2. PLCD
   H2O + Phosphatidyl 1D myo inositol => 1,2-Diacyl-sn-glycerol (dihexadecanoyl, n-C16:0) + H+ + 1D-myo-Inositol 1-phosphate  (cytosol)

3. PLIPA1E160, EC 3.1.1.32
   H2O + Phosphatidylethanolamine (dihexadecanoyl, n-C16:0) => 2-Acyl-sn-glycero-3-phosphoethanolamine (n-C16:0) + H+ + Hexadecanoate (n-C16:0)  (cytosol)

4. PLIPA1E180, EC 3.1.1.32
   H2O + Phosphatidylethanolamine (dioctadecanoyl, n-C18:0) => 2-Acyl-sn-glycero-3-phosphoethanolamine (n-C18:0) + H+ + Octadecanoate (n-C18:0)  (cytosol)

5. Fatty acid oxidation (octadecanoate)
   ATP + 9 CoA + 8 FAD + 8 H2O + 8 NAD+ + Octadecanoate (n-C18:0) => 9 Acetyl-CoA + AMP + 8 FADH2 + 8 H+ + 8 NADH + Diphosphate  (cytosol)

Subsystem: Fatty Acid Metabolism